cholesterol degradation to androstenedione III (anaerobic) in Paragemmobacter aquarius
Subsystem of Gemmobacter-aquarius (paromita98/RECONSTRUCTION-OF-GENOME-SCALE-METABOLIC-MODEL), a genome-scale metabolic model of Paragemmobacter aquarius. It holds 3 reactions.

reaction | equation | compartment | EC | gene rule | PMID
rxn06774_c0: (2S)-2-Methylacyl-CoA 2-epimerase | (2S)-2-Methylacyl-CoA <=> (2R)-2-Methylacyl-CoA | cytosol | 5.1.99.4 | - | -
rxn14274_c0: 3alpha,7alpha-dihydroxy-5beta-cholestanoyl-CoA 25-epimerase | (25R)-3alpha,7alpha-Dihydroxy-5beta-cholestanoyl-CoA <=> (25S)-3alpha,7alpha-Dihydroxy-5beta-cholestanoyl-CoA | cytosol | 5.1.99.4 | - | -
rxn14311_c0: 3alpha,7alpha,12alpha-trihydroxy-5beta-cholestan-26-oyl-CoA25-epimerase | 3 H+ + (25R)-3alpha,7alpha,12alpha-Trihydroxy-5beta-cholestan-26-oyl-CoA <=> (25S)-3alpha,7alpha,12alpha-Trihydroxy-5beta-cholestan-26-oyl-CoA | cytosol | 5.1.99.4 | - | -